# RNA processing > organelle machinery > RNA modification > C-to-U RNA editing > PPR-type RNA editing factor activities > RNA editing factor (POCO)

Organism: Davidia involucrata
Source: MapMan bin assignment (PLAZA 5.0)

Genes assigned to this bin (3):
- Dinv05299
- Dinv12024
- Dinv32006

Identifier: 16.11.3.3.4.20
Parent bin: RNA processing > organelle machinery > RNA modification > C-to-U RNA editing > PPR-type RNA editing factor activities
